Organism: Gimesia maris CA11, genome GCF_007747015.1 (Planctomycetota); 8 of 9 orthologous groups of one pathway present.

- FolE2, GTP cyclohydrolase II (COG1469; EC 3.5.4.16): CA11_RS21060 (WP_154900745.1, 336 aa)
- NIF3, GTP cyclohydrolase II (COG0327; EC 3.5.4.16): CA11_RS01285 (WP_154897252.1, 271 aa)
- PhoA, Alkaline phosphatase (COG1785; EC 3.1.3.1): CA11_RS02685 (WP_232103016.1, 558 aa), CA11_RS09445 (WP_002648759.1, 558 aa)
- FolB, Dihydroneopterin aldolase (COG1539; EC 4.1.2.25): CA11_RS13335 (WP_002686250.1, 123 aa)
- FolK, 7,8-dihydro-6-hydroxymethylpterin-pyrophosphokinase (COG0801; EC 2.7.6.3): CA11_RS13340 (WP_197998381.1, 167 aa), CA11_RS20260 (WP_154900592.1, 247 aa)
- FolP, Dihydropteroate synthase (COG0294; EC 2.5.1.15): CA11_RS11105 (WP_154898496.1, 470 aa), CA11_RS23600 (WP_232102958.1, 296 aa)
- FolC, Folylpolyglutamate synthase/Dihydrofolate synthase (COG0285; EC 6.3.2.12;EC 6.3.2.17): CA11_RS13025 (WP_154898855.1, 477 aa)
- FolA, Dihydrofolate reductase (COG0262; EC 1.5.1.3): CA11_RS22345 (WP_154900903.1, 180 aa)
Not found in this genome: FolE (COG0302)

Pathway or system: Folate biosynthesis.
